Carbohydrate-active enzymes of one genome, by CAZy family (locus or protein name [GenBank protein]).
Glycoside Hydrolases (GH) in 29 proteins; GlycosylTransferases (GT) in 49 proteins; Carbohydrate Esterases (CE) in 14 proteins; Auxiliary Activitys (AA) in 2 proteins; Carbohydrate-Binding Modules (CBM) in 14 proteins

GH1 (1): ACHZK0_04910 [XJQ81210.1]
GH3 (1): ACHZK0_14235 [XJQ78046.1]
GH4 (1): ACHZK0_25350 (CelF) [XJQ80106.1]
GH13 (5): ACHZK0_19445 (MalL) [XJQ79011.1]; ACHZK0_05965 [XJQ81400.1]; ACHZK0_03225 (TreC) [XJQ80911.1]; ACHZK0_02165 [XJQ80726.1]; ACHZK0_16680 (AmyS) [XJQ78486.1]
GH18 (2): ACHZK0_17945 [XJQ78723.1]; ACHZK0_17255 [XJQ78597.1]
GH18+CBM2 (1): ACHZK0_02240 [XJQ80741.1]
GH23 (1): ACHZK0_08445 [XJQ81869.1]
GH25 (3): ACHZK0_11135 [XJQ82372.1]; ACHZK0_13365 [XJQ77884.1]; ACHZK0_17630 [XJQ78665.1]
GH73 (1): ACHZK0_08935 [XJQ81962.1]
GH78 (1): ACHZK0_10715 [XJQ82294.1]
GH101 (1): ACHZK0_09920 [XJQ82149.1]
GH112 (1): ACHZK0_09880 (GnpA) [XJQ82142.1]
GH113 (1): ACHZK0_15435 [XJQ78262.1]
GH126 (1): ACHZK0_25410 [XJQ80117.1]
GH170 (3): ACHZK0_04280 [XJQ81088.1]; ACHZK0_04145 [XJQ81064.1]; ACHZK0_04115 [XJQ81058.1]
GHnc (1): ACHZK0_09700 [XJQ82109.1]
GT1 (3): ACHZK0_12540 [XJQ82622.1]; ACHZK0_10300 [XJQ82830.1]; ACHZK0_13320 [XJQ82759.1]
GT2 (10): ACHZK0_26460 [XJQ80318.1]; ACHZK0_08555 [XJQ81891.1]; ACHZK0_10890 [XJQ82325.1]; ACHZK0_25645 [XJQ80162.1]; ACHZK0_25485 [XJQ80131.1]; ACHZK0_26485 [XJQ80323.1]; ACHZK0_25640 [XJQ80161.1]; ACHZK0_17815 [XJQ78698.1]; ACHZK0_06205 [XJQ81447.1]; ACHZK0_06225 [XJQ81451.1]
GT2+GT2 (3): ACHZK0_02545 [XJQ82774.1]; ACHZK0_02560 [XJQ80802.1]; ACHZK0_09580 [XJQ82086.1]
GT4 (8): ACHZK0_26420 [XJQ80312.1]; ACHZK0_23215 [XJQ79728.1]; ACHZK0_17825 [XJQ78700.1]; ACHZK0_17820 [XJQ78699.1]; ACHZK0_17805 [XJQ78696.1]; ACHZK0_25630 [XJQ80159.1]; ACHZK0_17800 [XJQ82895.1]; ACHZK0_07850 (BshA) [XJQ81757.1]
GT4+GT2 (1): ACHZK0_01640 [XJQ80634.1]
GT5 (1): ACHZK0_23775 (GlgA) [XJQ79834.1]
GT14 (1): ACHZK0_17780 (fragment) [XJQ78692.1]
GT26 (2): ACHZK0_13680 [XJQ77943.1]; ACHZK0_26415 [XJQ80311.1]
GT28 (4): ACHZK0_18900 (MurG) [XJQ78909.1]; ACHZK0_02575 [XJQ80805.1]; ACHZK0_18070 [XJQ78748.1]; ACHZK0_20670 (MurG) [XJQ79238.1]
GT35 (1): ACHZK0_23770 (GlgP) [XJQ79833.1]
GT51 (6): ACHZK0_05530 [XJQ81323.1]; ACHZK0_02810 [XJQ80833.1]; ACHZK0_07920 [XJQ81771.1]; ACHZK0_07445 [XJQ81679.1]; ACHZK0_26190 [XJQ80268.1]; ACHZK0_11190 [XJQ82381.1]
GT102 (1): ACHZK0_10895 [XJQ82326.1]
GT119 (5): ACHZK0_05350 [XJQ81290.1]; ACHZK0_06200 [XJQ81446.1]; ACHZK0_18905 (SpovE) [XJQ78910.1]; ACHZK0_20195 [XJQ79149.1]; ACHZK0_19085 (FtsW) [XJQ78941.1]
GT122 (1): ACHZK0_17810 [XJQ78697.1]
GT130 (1): ACHZK0_25635 [XJQ80160.1]
CE4 (10): ACHZK0_17305 (PdaB) [XJQ78607.1]; ACHZK0_25325 [XJQ80101.1]; ACHZK0_14030 [XJQ78008.1]; ACHZK0_15440 [XJQ78263.1]; ACHZK0_09665 [XJQ82821.1]; ACHZK0_00870 (PdaB) [XJQ80522.1]; ACHZK0_09725 [XJQ82114.1]; ACHZK0_09075 [XJQ81989.1]; ACHZK0_18365 [XJQ78803.1]; ACHZK0_02445 (PdaA) [XJQ80780.1]
CE9 (3): ACHZK0_08995 (NagA) [XJQ81973.1]; ACHZK0_09900 (NagA) [XJQ82146.1]; ACHZK0_19660 (NagA) [XJQ82908.1]
CE14 (1): ACHZK0_07845 (Bshb1) [XJQ81756.1]
AA10 (1): ACHZK0_13480 [XJQ77904.1]
AA10+CBM5 (1): ACHZK0_13315 [XJQ82758.1]
CBM34+GH13 (1): ACHZK0_19440 [XJQ79010.1]
CBM41+CBM48+GH13 (1): ACHZK0_13010 (PulA) [XJQ82706.1]
CBM48+GH13 (1): ACHZK0_23790 (GlgB) [XJQ79837.1]
CBM50 (3): ACHZK0_21680 (SpoviD) [XJQ79431.1]; ACHZK0_07565 [XJQ81703.1]; ACHZK0_07600 [XJQ81709.1]
CBM50+CBM50 (1): ACHZK0_18150 [XJQ78762.1]
CBM68+CBM48+GH13 (1): ACHZK0_22925 (PulA) [XJQ79670.1]
CBMnc+CBM16 (1): ACHZK0_05675 [XJQ81348.1]

Together, these records describe Bacillus sp. 3G2.